One subsystem of KBase model GCF_001750785.1, a genome-scale metabolic model of Streptomyces rubrolavendulae: 5 reactions and 10 genes.
The model file names no subsystems; reactions are grouped by the subsystem or pathway that their identifiers have in BiGG, VMH, KEGG or MetaCyc, so a group may be only a fragment of its pathway.

1. ATP:D-tagatose-6-phosphate 1-phosphotransferase, EC 2.7.1.11, 2.7.1.144, 2.7.1.56
   ATP + D-Tagatose 6-phosphate ⇌ ADP + H+ + D-Tagatose 1,6-biphosphate  (cytosol)
   Genes: A4G23_RS12050 or (A4G23_RS02495 and A4G23_RS19790)
   KEGG R03236

2. D-tagatose 1,6-bisphosphate D-glyceraldehyde-3-phosphate-lyase (glycerone-phosphate-forming), EC 4.1.2.40
   D-Tagatose 1,6-biphosphate ⇌ Glycerone-phosphate + Glyceraldehyde3-phosphate  (cytosol)
   Genes: A4G23_RS12055
   KEGG R01069

3. UDPglucose 4-epimerase, EC 5.1.3.2
   UDP-glucose ⇌ UDP-galactose  (cytosol)
   Genes: A4G23_RS05480 and A4G23_RS08185 and A4G23_RS11200
   KEGG R00291

4. UTP:alpha-D-galactose-1-phosphate uridylyltransferase, EC 2.7.7.10
   UTP + D-Galactose 1-phosphate ⇌ PPi + UDP-galactose  (cytosol)
   Genes: A4G23_RS02275 and A4G23_RS10615
   KEGG R00502

5. ATP:D-galactose 1-phosphotransferase, EC 2.7.1.6
   ATP + Galactose ⇌ ADP + H+ + D-Galactose 1-phosphate  (cytosol)
   Genes: A4G23_RS10605
   KEGG R01092

Genes: A4G23_RS12050, A4G23_RS02495, A4G23_RS19790, A4G23_RS05480, A4G23_RS08185, A4G23_RS11200, A4G23_RS12055, A4G23_RS02275, A4G23_RS10615, A4G23_RS10605

Subsystem: Galactose metabolism